L-threonine biosynthesis in Richelia intracellularis HH01

Class: Amino-acid biosynthesis. Proteins placed by automatic annotation (unreviewed entries).

Sub-pathway: L-threonine from L-aspartate
Step 1 of 5: aspartate kinase (EC 2.7.2.4). Genes: RINTHH_15200 (M1X2Z3)
  L-aspartate + ATP = 4-phospho-L-aspartate + ADP [RHEA:23776]
Step 2 of 5: aspartate-semialdehyde dehydrogenase (EC 1.2.1.11). Genes: asd (RINTHH_22600, M1X3E5)
  L-aspartate 4-semialdehyde + phosphate + NADP(+) = 4-phospho-L-aspartate + NADPH + H(+) [RHEA:24284]
Step 3 of 5: homoserine dehydrogenase (EC 1.1.1.3). Genes: RINTHH_19010 (M1X6D3)
  L-homoserine + NADP(+) = L-aspartate 4-semialdehyde + NADPH + H(+) [RHEA:15761]
Step 5 of 5: threonine synthase (EC 4.2.3.1). Genes: RINTHH_11120 (M1WZ48), RINTHH_22530 (M1X1P8)
  O-phospho-L-homoserine + H2O = L-threonine + phosphate [RHEA:10840]
